S-adenosyl-L-methionine biosynthesis in Chitinophaga varians

Class: Amino-acid biosynthesis. Proteins placed by automatic annotation (unreviewed entries).

Sub-pathway: S-adenosyl-L-methionine from L-methionine
Step 1 of 1: methionine adenosyltransferase (EC 2.5.1.6). Genes: metK (HGH92_32720, A0A847S8N8)
  L-methionine + ATP + H2O = S-adenosyl-L-methionine + phosphate + diphosphate [RHEA:21080]
